Organism: Trochodendron aralioides
Source: MapMan bin assignment (PLAZA 5.0)

Subgroup 1 (2):
TAR636G0399, TAR636G1141

MapMan bin: Cell wall organisation > cell wall proteins > hydroxyproline-rich glycoprotein activities > proline-rich protein activities
Identifier: 21.4.1.2
Parent bin: Cell wall organisation > cell wall proteins > hydroxyproline-rich glycoprotein activities
Child terms with annotated genes: Cell wall organisation > cell wall proteins > hydroxyproline-rich glycoprotein activities > proline-rich protein activities > glycoprotein (2)
